A KEGG organism pathway
Organism: Desulfotomaculum nigrificans (Prokaryotes > Bacteria > Clostridia > Desulfotomaculum)
Genes are placed on KEGG's reference pathway by orthology. The organism may not use every step.
Only part of this genome's gene assignments is listed here.

## Genes
* Desca_0390: Long-chain-fatty-acid--CoA ligase [K01897; EC 6.2.1.3]
* Desca_2690: NADH pyrophosphatase [K03426; EC 3.6.1.22]
* Desca_1970: Manganese\/iron superoxide dismutase [K04564; EC 1.15.1.1]
* Desca_1215: superoxide dismutase copper\/zinc binding protein [K04565; EC 1.15.1.1]

This pathway is Peroxisome - Desulfotomaculum nigrificans.
KEGG pathway dca04146
Class: Cellular Processes > Transport and catabolism
